Organism: Mus musculus (translated from human by orthology)

Regulation collected from pathway and interaction resources:
1. Cdc7 (Cell division cycle 7-related protein kinase) acts on [this gene product] [ACSN, HPRD, Lit-BM-17, PhosphoPoint, SPIKE; PMID 15279786, 17018296, 17102137, 17116885, 17296725, 17303408, 17582221, 17660363, 18590585, 19793801, 7575488, 15232106, 17145710]
2. Binding partners, no direction known: Cdc45 [HPRD, Lit-BM-17, SPIKE; PMID 15232106, 17145710]; Cdc6 [HPRD, Lit-BM-17, SPIKE, Wang; PMID 15232106, 17145710]; Mcm2 [HPRD, Lit-BM-17, SPIKE, Wang; PMID 12614612, 15232106, 17145710]; Mcm3 [HPRD, Lit-BM-17, SPIKE, Wang; PMID 12614612, 15232106, 17145710]; Mcm5 [HPRD, Lit-BM-17, SPIKE, Wang; PMID 15232106, 17145710]; Mcm7 [HPRD, Wang; PMID 12614612]; Orc1 [HINT, HPRD, IntAct, Lit-BM-17, SPIKE, Wang; PMID 16549788, 17716973, 22398447, 26496610, 28112645, 32808929, 33298899, 15232106, 17145710]; Orc2 [HINT, HPRD, IntAct, Lit-BM-17, SPIKE, Wang; PMID 11323433, 11395502, 16549788, 17716973, 26496610, 28112645, 32808929, 33298899, 9765232, 15232106, 12004060, 20850016, 17145710]; Orc3 [HINT, HPRD, Lit-BM-17, SPIKE, Wang; PMID 11323433, 11395502, 17716973, 28112645, 32808929, 33298899, 15232106, 10402192, 17145710]; Orc4 [HINT, HPRD, Lit-BM-17, SPIKE, Wang; PMID 17716973, 28112645, 32808929, 33298899, 15232106, 11395502, 9765232, 17145710]; Orc6 [DIP, HINT, Wang; PMID 18234858]

Target: Orc5
Identifier: Q9WUV0
Protein name: Origin recognition complex subunit 5